Organism: Monopterus albus. Proteins placed by automatic annotation (unreviewed entries).

Sub-pathway: serotonin from L-tryptophan
Step 1 of 2: tryptophan 5-monooxygenase (EC 1.14.16.4). Genes: ENSMALG00000005909.1 (A0A3Q3IWB0), ENSMALG00000014648.1 (A0A3Q3JWD4)
  (6R)-L-erythro-5,6,7,8-tetrahydrobiopterin + L-tryptophan + O2 = 5-hydroxy-L-tryptophan + (4aS,6R)-4a-hydroxy-L-erythro-5,6,7,8-tetrahydrobiopterin [RHEA:16709]

Pathway: serotonin biosynthesis (aromatic compound metabolism) in Monopterus albus.
